Organism: Sutcliffiella cohnii DSM 6307, genome GCF_002250055.1 (Bacilli); 33 of 33 orthologous groups of one pathway present.

- RplA, Ribosomal protein L1 (COG0081): BC6307_RS23625 (WP_066413999.1, 233 aa)
- RplB, Ribosomal protein L2 (COG0090): BC6307_RS23700 (WP_066414038.1, 276 aa)
- RplC, Ribosomal protein L3 (COG0087): BC6307_RS23685 (WP_066414025.1, 209 aa)
- RplD, Ribosomal protein L4 (COG0088): BC6307_RS23690 (WP_066414033.1, 207 aa)
- RplE, Ribosomal protein L5 (COG0094): BC6307_RS23745 (WP_066414063.1, 179 aa)
- RplF, Ribosomal protein L6P/L9E (COG0097): BC6307_RS23760 (WP_066414070.1, 178 aa)
- RplI, Ribosomal protein L9 (COG0359): BC6307_RS22870 (WP_066417492.1, 149 aa)
- RplJ, Ribosomal protein L10 (COG0244): BC6307_RS23630 (WP_066414001.1, 166 aa)
- RplK, Ribosomal protein L11 (COG0080): BC6307_RS23620 (WP_028397322.1, 141 aa)
- RplL, Ribosomal protein L7/L12 (COG0222): BC6307_RS23635 (WP_066414005.1, 120 aa)
- RplM, Ribosomal protein L13 (COG0102): BC6307_RS23855 (WP_066414119.1, 145 aa)
- RplN, Ribosomal protein L14 (COG0093): BC6307_RS23735 (WP_066414058.1, 122 aa)
- RplO, Ribosomal protein L15 (COG0200): BC6307_RS23780 (WP_066414087.1, 146 aa)
- RplP, Ribosomal protein L16/L10AE (COG0197): BC6307_RS23720 (WP_066414051.1, 144 aa)
- RplQ, Ribosomal protein L17 (COG0203): BC6307_RS23830 (WP_066414109.1, 120 aa)
- RplR, Ribosomal protein L18 (COG0256): BC6307_RS23765 (WP_066414078.1, 120 aa)
- RplS, Ribosomal protein L19 (COG0335): BC6307_RS12735 (WP_066413433.1, 114 aa)
- RplT, Ribosomal protein L20 (COG0292): BC6307_RS16740 (WP_066415382.1, 119 aa)
- RplU, Ribosomal protein L21 (COG0261): BC6307_RS16285 (WP_066414352.1, 102 aa)
- RplV, Ribosomal protein L22 (COG0091): BC6307_RS23710 (WP_066414042.1, 113 aa)
- RplW, Ribosomal protein L23 (COG0089): BC6307_RS23695 (WP_066414036.1, 95 aa)
- RplX, Ribosomal protein L24 (COG0198): BC6307_RS23740 (WP_066414059.1, 103 aa)
- RplY, Ribosomal protein L25 (general stress protein Ctc) (COG1825): BC6307_RS01985 (WP_066416327.1, 198 aa), BC6307_RS23285 (WP_066419734.1, 213 aa)
- RpmA, Ribosomal protein L27 (COG0211): BC6307_RS16275 (WP_066414347.1, 96 aa)
- RpmB, Ribosomal protein L28 (COG0227): BC6307_RS12835 (WP_066417703.1, 62 aa)
- RpmC, Ribosomal protein L29 (COG0255): BC6307_RS23725 (WP_066414054.1, 66 aa)
- RpmD, Ribosomal protein L30/L7E (COG1841): BC6307_RS23775 (WP_066414084.1, 60 aa)
- RpmE, Ribosomal protein L31 (COG0254): BC6307_RS22115 (WP_066422007.1, 81 aa)
- RpmF, Ribosomal protein L32 (COG0333): BC6307_RS13175 (WP_066420989.1, 57 aa)
- RpmG, Ribosomal protein L33 (COG0267): BC6307_RS15290 (WP_013059189.1, 49 aa), BC6307_RS23605 (WP_084380300.1, 49 aa)
- RpmH, Ribosomal protein L34 (COG0230): BC6307_RS22970 (WP_066417429.1, 44 aa)
- RpmI, Ribosomal protein L35 (COG0291): BC6307_RS16745 (WP_066415379.1, 66 aa)
- RpmJ, Ribosomal protein L36 (COG0257): BC6307_RS23810 (WP_003156543.1, 37 aa)

Pathway or system: Ribosome 50S subunit.
